OGLUM01G42150 targets
Oryza glumaepatula, PlantRegMap

Method: promoter scan with the factor's binding motif, no further support

Genes with the motif in their promoter (1721):
EPlOGLuG00000000023, EPlOGLuG00000000043, EPlOGLuG00000000044, EPlOGLuG00000000053, EPlOGLuG00000000058, EPlOGLuG00000000107, EPlOGLuG00000000112, EPlOGLuG00000000113, EPlOGLuG00000000114, EPlOGLuG00000000236, EPlOGLuG00000000239, EPlOGLuG00000000240, EPlOGLuG00000000257, EPlOGLuG00000000263, EPlOGLuG00000000295, EPlOGLuG00000000312, EPlOGLuG00000000317, EPlOGLuG00000000318, EPlOGLuG00000000320, EPlOGLuG00000000329, EPlOGLuG00000000332, EPlOGLuG00000000334, EPlOGLuG00000000335, EPlOGLuG00000000341, EPlOGLuG00000000342,
EPlOGLuG00000000344, EPlOGLuG00000000345, EPlOGLuG00000000352, EPlOGLuG00000000353, EPlOGLuG00000000355, EPlOGLuG00000000357, EPlOGLuG00000000358, EPlOGLuG00000000364, EPlOGLuG00000000427, EPlOGLuG00000000492, EPlOGLuG00000000543, EPlOGLuG00000000550, EPlOGLuG00000000743, EPlOGLuG00000000845, EPlOGLuG00000001022, EPlOGLuG00000001128, EPlOGLuG00000001176, EPlOGLuG00000001178, EPlOGLuG00000001182, EPlOGLuG00000001191, EPlOGLuG00000001213, EPlOGLuG00000001216, EPlOGLuG00000001238, EPlOGLuG00000001283, EPlOGLuG00000001917,
EPlOGLuG00000001996, EPlOGLuG00000002039, EPlOGLuG00000002136, EPlOGLuG00000002187, EPlOGLuG00000002189, EPlOGLuG00000002197, EPlOGLuG00000002198, EPlOGLuG00000002207, EPlOGLuG00000002211, EPlOGLuG00000002212, EPlOGLuG00000002219, EPlOGLuG00000002222, EPlOGLuG00000002229, EPlOGLuG00000002260, EPlOGLuG00000002267, EPlOGLuG00000002273, EPlOGLuG00000002279, EPlOGLuG00000002293, EPlOGLuG00000002296, EPlOGLuG00000002298, EPlOGLuG00000002318, EPlOGLuG00000002336, EPlOGLuG00000002340, EPlOGLuG00000002341, EPlOGLuG00000002353,
EPlOGLuG00000002354, EPlOGLuG00000002357, EPlOGLuG00000002368, EPlOGLuG00000002373, EPlOGLuG00000002374, EPlOGLuG00000002381, EPlOGLuG00000002385, EPlOGLuG00000002392, EPlOGLuG00000002396, EPlOGLuG00000002400, EPlOGLuG00000002407, EPlOGLuG00000002410, EPlOGLuG00000002412, EPlOGLuG00000002420, EPlOGLuG00000002429, EPlOGLuG00000002455, EPlOGLuG00000002462, EPlOGLuG00000002486, EPlOGLuG00000002488, EPlOGLuG00000002511, EPlOGLuG00000002681, EPlOGLuG00000002713, EPlOGLuG00000002714, EPlOGLuG00000002736, EPlOGLuG00000002743,
EPlOGLuG00000002758, EPlOGLuG00000002880, EPlOGLuG00000002883, EPlOGLuG00000002889, EPlOGLuG00000002890, EPlOGLuG00000002900, EPlOGLuG00000002901, EPlOGLuG00000002902, EPlOGLuG00000002995, EPlOGLuG00000003205, EPlOGLuG00000003217, EPlOGLuG00000003307, EPlOGLuG00000003368, EPlOGLuG00000003373, EPlOGLuG00000003548, OGLUM01G00750, OGLUM01G00850, OGLUM01G01530, OGLUM01G01570, OGLUM01G01850, OGLUM01G01860, OGLUM01G02120, OGLUM01G02130, OGLUM01G02410, OGLUM01G02930,
OGLUM01G03070, OGLUM01G03220, OGLUM01G03380, OGLUM01G03410, OGLUM01G03740, OGLUM01G03910, OGLUM01G03940, OGLUM01G04170, OGLUM01G04910, OGLUM01G04930, OGLUM01G05200, OGLUM01G05280, OGLUM01G05330, OGLUM01G06250, OGLUM01G06440, OGLUM01G06470, OGLUM01G06590, OGLUM01G07270, OGLUM01G07350, OGLUM01G07520, OGLUM01G07610, OGLUM01G07940, OGLUM01G09060, OGLUM01G09190, OGLUM01G09500,
OGLUM01G09860, OGLUM01G10170, OGLUM01G10260, OGLUM01G10380, OGLUM01G10530, OGLUM01G11100, OGLUM01G11310, OGLUM01G11380, OGLUM01G11540, OGLUM01G11680, OGLUM01G11740, OGLUM01G12210, OGLUM01G12280, OGLUM01G12390, OGLUM01G12590, OGLUM01G13350, OGLUM01G13360, OGLUM01G13660, OGLUM01G13760, OGLUM01G14230, OGLUM01G14260, OGLUM01G14710, OGLUM01G14720, OGLUM01G14740, OGLUM01G14800,
OGLUM01G14920, OGLUM01G15000, OGLUM01G15220, OGLUM01G15530, OGLUM01G15610, OGLUM01G15650, OGLUM01G15660, OGLUM01G15720, OGLUM01G15800, OGLUM01G16180, OGLUM01G17220, OGLUM01G17520, OGLUM01G17730, OGLUM01G17780, OGLUM01G18090, OGLUM01G18310, OGLUM01G18490, OGLUM01G18550, OGLUM01G18810, OGLUM01G18900, OGLUM01G19710, OGLUM01G19820, OGLUM01G19840, OGLUM01G19990, OGLUM01G20120,
OGLUM01G20330, OGLUM01G20380, OGLUM01G20390, OGLUM01G20730, OGLUM01G20840, OGLUM01G21350, OGLUM01G21710, OGLUM01G21820, OGLUM01G21990, OGLUM01G22110, OGLUM01G22580, OGLUM01G22690, OGLUM01G22700, OGLUM01G22710, OGLUM01G22720, OGLUM01G23000, OGLUM01G23420, OGLUM01G23740, OGLUM01G23750, OGLUM01G23790, OGLUM01G23880, OGLUM01G24070, OGLUM01G24260, OGLUM01G25050, OGLUM01G25230,
OGLUM01G25380, OGLUM01G25450, OGLUM01G25650, OGLUM01G25660, OGLUM01G25840, OGLUM01G25850, OGLUM01G26560, OGLUM01G26680, OGLUM01G26980, OGLUM01G27840, OGLUM01G28280, OGLUM01G28360, OGLUM01G28490, OGLUM01G28960, OGLUM01G29240, OGLUM01G29350, OGLUM01G29460, OGLUM01G30120, OGLUM01G30380, OGLUM01G30730, OGLUM01G31040, OGLUM01G31370, OGLUM01G31950, OGLUM01G32040, OGLUM01G32490,
OGLUM01G32840, OGLUM01G34040, OGLUM01G34050, OGLUM01G34620, OGLUM01G34860, OGLUM01G36410, OGLUM01G36420, OGLUM01G36850, OGLUM01G37530, OGLUM01G38100, OGLUM01G38490, OGLUM01G38920, OGLUM01G39240, OGLUM01G39500, OGLUM01G39940, OGLUM01G40030, OGLUM01G40600, OGLUM01G40720, OGLUM01G40990, OGLUM01G41090, OGLUM01G41380, OGLUM01G41450, OGLUM01G42240, OGLUM01G42700, OGLUM01G43000,
OGLUM01G43040, OGLUM01G43410, OGLUM01G43500, OGLUM01G43670, OGLUM01G44370, OGLUM01G44520, OGLUM01G44830, OGLUM01G44850, OGLUM01G44910, OGLUM01G45410, OGLUM01G45550, OGLUM01G45640, OGLUM01G45700, OGLUM01G45930, OGLUM01G46090, OGLUM01G46100, OGLUM01G46130, OGLUM01G46140, OGLUM01G46480, OGLUM01G46680, OGLUM01G46820, OGLUM01G47190, OGLUM01G47370, OGLUM01G47430, OGLUM01G47490,
OGLUM01G47660, OGLUM01G47670, OGLUM01G47980, OGLUM01G48270, OGLUM01G48280, OGLUM01G48350, OGLUM01G49270, OGLUM01G49730, OGLUM01G49860, OGLUM01G50050, OGLUM01G50060, OGLUM02G00610, OGLUM02G00650, OGLUM02G00730, OGLUM02G00740, OGLUM02G01020, OGLUM02G01490, OGLUM02G01500, OGLUM02G01530, OGLUM02G02170, OGLUM02G02180, OGLUM02G02190, OGLUM02G02990, OGLUM02G03480, OGLUM02G03610,
OGLUM02G03620, OGLUM02G03790, OGLUM02G04070, OGLUM02G04080, OGLUM02G05120, OGLUM02G05430, OGLUM02G05450, OGLUM02G05730, OGLUM02G06510, OGLUM02G06530, OGLUM02G06690, OGLUM02G06840, OGLUM02G07250, OGLUM02G07460, OGLUM02G07490, OGLUM02G07890, OGLUM02G08870, OGLUM02G09150, OGLUM02G09220, OGLUM02G09360, OGLUM02G09740, OGLUM02G09970, OGLUM02G09980, OGLUM02G10430, OGLUM02G10580,
OGLUM02G10670, OGLUM02G10680, OGLUM02G10960, OGLUM02G10990, OGLUM02G12700, OGLUM02G13130, OGLUM02G13250, OGLUM02G13400, OGLUM02G13630, OGLUM02G13890, OGLUM02G14260, OGLUM02G14280, OGLUM02G14910, OGLUM02G14980, OGLUM02G15010, OGLUM02G15110, OGLUM02G15200, OGLUM02G15210, OGLUM02G15880, OGLUM02G15990, OGLUM02G16390, OGLUM02G16420, OGLUM02G16540, OGLUM02G16660, OGLUM02G16860,
OGLUM02G16890, OGLUM02G16900, OGLUM02G16940, OGLUM02G17000, OGLUM02G17050, OGLUM02G17260, OGLUM02G17300, OGLUM02G17500, OGLUM02G17770, OGLUM02G17830, OGLUM02G17980, OGLUM02G18050, OGLUM02G18440, OGLUM02G18460, OGLUM02G18850, OGLUM02G18950, OGLUM02G19190, OGLUM02G19300, OGLUM02G19310, OGLUM02G19320, OGLUM02G19480, OGLUM02G19840, OGLUM02G19930, OGLUM02G20150, OGLUM02G20270,
OGLUM02G20280, OGLUM02G20480, OGLUM02G20670, OGLUM02G20690, OGLUM02G20830, OGLUM02G21090, OGLUM02G21230, OGLUM02G21480, OGLUM02G21990, OGLUM02G22030, OGLUM02G22160, OGLUM02G22190, OGLUM02G22900, OGLUM02G22920, OGLUM02G23180, OGLUM02G23460, OGLUM02G24160, OGLUM02G24540, OGLUM02G24600, OGLUM02G24620, OGLUM02G25360, OGLUM02G25380, OGLUM02G25560, OGLUM02G26080, OGLUM02G26550,
OGLUM02G26560, OGLUM02G26760, OGLUM02G26780, OGLUM02G27130, OGLUM02G27400, OGLUM02G27420, OGLUM02G27580, OGLUM02G27760, OGLUM02G27820, OGLUM02G27830, OGLUM02G27870, OGLUM02G28450, OGLUM02G28620, OGLUM02G28740, OGLUM02G28750, OGLUM02G28780, OGLUM02G28800, OGLUM02G29390, OGLUM02G29550, OGLUM02G29570, OGLUM02G29580, OGLUM02G29640, OGLUM02G29660, OGLUM02G29810, OGLUM02G29840,
OGLUM02G30650, OGLUM02G30960, OGLUM02G31040, OGLUM02G31050, OGLUM02G31650, OGLUM02G31890, OGLUM02G32110, OGLUM02G32260, OGLUM02G32690, OGLUM02G32920, OGLUM02G32940, OGLUM02G32950, OGLUM02G33090, OGLUM02G33380, OGLUM02G33520, OGLUM02G33540, OGLUM02G34000, OGLUM02G34250, OGLUM02G34660, OGLUM02G34840, OGLUM02G34990, OGLUM02G35020, OGLUM02G35740, OGLUM02G35760, OGLUM02G35850,
OGLUM02G35890, OGLUM02G36200, OGLUM02G36230, OGLUM02G36770, OGLUM02G37010, OGLUM02G37360, OGLUM02G37470, OGLUM02G37550, OGLUM02G37930, OGLUM02G38160, OGLUM02G38760, OGLUM02G38780, OGLUM02G39040, OGLUM02G39070, OGLUM02G39080, OGLUM02G39150, OGLUM02G39300, OGLUM02G39320, OGLUM02G39560, OGLUM03G00050, OGLUM03G00700, OGLUM03G00790, OGLUM03G01470, OGLUM03G01520, OGLUM03G01530,
OGLUM03G01610, OGLUM03G01620, OGLUM03G02080, OGLUM03G02220, OGLUM03G02400, OGLUM03G03160, OGLUM03G03380, OGLUM03G03930, OGLUM03G04030, OGLUM03G04800, OGLUM03G04820, OGLUM03G04890, OGLUM03G05160, OGLUM03G05350, OGLUM03G05460, OGLUM03G05550, OGLUM03G06060, OGLUM03G06190, OGLUM03G06530, OGLUM03G07170, OGLUM03G07560, OGLUM03G07600, OGLUM03G07850, OGLUM03G08400, OGLUM03G08680,
OGLUM03G08810, OGLUM03G08900, OGLUM03G09110, OGLUM03G09160, OGLUM03G09310, OGLUM03G09520, OGLUM03G09870, OGLUM03G09980, OGLUM03G10120, OGLUM03G10300, OGLUM03G10850, OGLUM03G10860, OGLUM03G10970, OGLUM03G11050, OGLUM03G11090, OGLUM03G12230, OGLUM03G12240, OGLUM03G12330, OGLUM03G12710, OGLUM03G12910, OGLUM03G13220, OGLUM03G13590, OGLUM03G13690, OGLUM03G14420, OGLUM03G14460,
OGLUM03G14920, OGLUM03G15180, OGLUM03G15310, OGLUM03G15330, OGLUM03G15400, OGLUM03G15510, OGLUM03G15740, OGLUM03G15910, OGLUM03G15950, OGLUM03G16070, OGLUM03G17050, OGLUM03G17130, OGLUM03G17140, OGLUM03G17170, OGLUM03G17240, OGLUM03G17500, OGLUM03G17580, OGLUM03G17830, OGLUM03G17850, OGLUM03G17910, OGLUM03G17990, OGLUM03G18260, OGLUM03G18940, OGLUM03G19560, OGLUM03G19720,
OGLUM03G20150, OGLUM03G20670, OGLUM03G20730, OGLUM03G20740, OGLUM03G20860, OGLUM03G21340, OGLUM03G21710, OGLUM03G21760, OGLUM03G21950, OGLUM03G21960, OGLUM03G21980, OGLUM03G22730, OGLUM03G23260, OGLUM03G23720, OGLUM03G24020, OGLUM03G24160, OGLUM03G24380, OGLUM03G24390, OGLUM03G24740, OGLUM03G24920, OGLUM03G25070, OGLUM03G25080, OGLUM03G25100, OGLUM03G25400, OGLUM03G25410,
OGLUM03G25470, OGLUM03G25790, OGLUM03G25800, OGLUM03G26280, OGLUM03G26850, OGLUM03G27020, OGLUM03G27180, OGLUM03G27360, OGLUM03G27370, OGLUM03G27590, OGLUM03G27630, OGLUM03G28220, OGLUM03G28260, OGLUM03G28670, OGLUM03G28810, OGLUM03G28850, OGLUM03G28880, OGLUM03G29030, OGLUM03G29380, OGLUM03G29430, OGLUM03G29980, OGLUM03G30000, OGLUM03G30080, OGLUM03G30160, OGLUM03G30180,
OGLUM03G30430, OGLUM03G30720, OGLUM03G30820, OGLUM03G30890, OGLUM03G31190, OGLUM03G31450, OGLUM03G31990, OGLUM03G32060, OGLUM03G32110, OGLUM03G32130, OGLUM03G32250, OGLUM03G32490, OGLUM03G32600, OGLUM03G33330, OGLUM03G33550, OGLUM03G33880, OGLUM03G34370, OGLUM03G34470, OGLUM03G34480, OGLUM03G34910, OGLUM03G35080, OGLUM03G35190, OGLUM03G35320, OGLUM03G35570, OGLUM03G36200,
OGLUM03G36240, OGLUM03G36730, OGLUM03G37060, OGLUM03G37190, OGLUM03G37300, OGLUM03G37410, OGLUM03G37420, OGLUM03G37650, OGLUM03G38070, OGLUM03G38080, OGLUM03G38200, OGLUM03G38510, OGLUM03G38650, OGLUM03G38660, OGLUM03G38740, OGLUM03G38770, OGLUM03G38840, OGLUM03G39000, OGLUM03G40040, OGLUM03G40210, OGLUM03G40270, OGLUM03G40330, OGLUM03G40890, OGLUM03G40900, OGLUM03G41330,
OGLUM04G00160, OGLUM04G00550, OGLUM04G00780, OGLUM04G01980, OGLUM04G02470, OGLUM04G02740, OGLUM04G02780, OGLUM04G03080, OGLUM04G03970, OGLUM04G04070, OGLUM04G04220, OGLUM04G04270, OGLUM04G04370, OGLUM04G04480, OGLUM04G04980, OGLUM04G05390, OGLUM04G05670, OGLUM04G06310, OGLUM04G06490, OGLUM04G06820, OGLUM04G06920, OGLUM04G08200, OGLUM04G08210, OGLUM04G08420, OGLUM04G08540,
OGLUM04G09020, OGLUM04G09080, OGLUM04G09220, OGLUM04G09240, OGLUM04G09980, OGLUM04G10060, OGLUM04G10070, OGLUM04G10260, OGLUM04G10300, OGLUM04G10740, OGLUM04G11890, OGLUM04G12370, OGLUM04G12730, OGLUM04G13180, OGLUM04G13400, OGLUM04G13840, OGLUM04G14370, OGLUM04G14710, OGLUM04G14770, OGLUM04G15450, OGLUM04G16260, OGLUM04G16410, OGLUM04G16740, OGLUM04G17510, OGLUM04G18570,
OGLUM04G18580, OGLUM04G18800, OGLUM04G19110, OGLUM04G19140, OGLUM04G19480, OGLUM04G19690, OGLUM04G19700, OGLUM04G19790, OGLUM04G19990, OGLUM04G20020, OGLUM04G20240, OGLUM04G20790, OGLUM04G21110, OGLUM04G21990, OGLUM04G22020, OGLUM04G22320, OGLUM04G22420, OGLUM04G22430, OGLUM04G22560, OGLUM04G22710, OGLUM04G22900, OGLUM04G23120, OGLUM04G23350, OGLUM04G23600, OGLUM04G23650,
OGLUM04G24370, OGLUM04G24560, OGLUM04G24600, OGLUM04G24690, OGLUM04G25140, OGLUM04G25290, OGLUM04G25390, OGLUM04G25400, OGLUM04G25680, OGLUM04G25830, OGLUM04G26710, OGLUM04G26840, OGLUM04G27640, OGLUM04G27860, OGLUM04G27870, OGLUM04G28220, OGLUM04G28260, OGLUM04G28620, OGLUM04G28960, OGLUM04G28970, OGLUM04G29330, OGLUM04G29500, OGLUM04G29670, OGLUM04G29740, OGLUM04G30540,
OGLUM05G00830, OGLUM05G01490, OGLUM05G01620, OGLUM05G01640, OGLUM05G01670, OGLUM05G01840, OGLUM05G01980, OGLUM05G02670, OGLUM05G02730, OGLUM05G02750, OGLUM05G02800, OGLUM05G02980, OGLUM05G02990, OGLUM05G03260, OGLUM05G03310, OGLUM05G03490, OGLUM05G03500, OGLUM05G03630, OGLUM05G03660, OGLUM05G03890, OGLUM05G03910, OGLUM05G04090, OGLUM05G04360, OGLUM05G04440, OGLUM05G04780,
OGLUM05G05460, OGLUM05G05500, OGLUM05G05710, OGLUM05G05960, OGLUM05G06370, OGLUM05G06710, OGLUM05G07240, OGLUM05G07400, OGLUM05G07750, OGLUM05G08090, OGLUM05G08140, OGLUM05G08190, OGLUM05G08240, OGLUM05G08300, OGLUM05G08750, OGLUM05G08930, OGLUM05G09030, OGLUM05G09770, OGLUM05G09880, OGLUM05G10050, OGLUM05G10290, OGLUM05G10310, OGLUM05G10390, OGLUM05G10930, OGLUM05G12170,
OGLUM05G12190, OGLUM05G12310, OGLUM05G12580, OGLUM05G12910, OGLUM05G13100, OGLUM05G13170, OGLUM05G13230, OGLUM05G13270, OGLUM05G13280, OGLUM05G13450, OGLUM05G13470, OGLUM05G13730, OGLUM05G13890, OGLUM05G14080, OGLUM05G14300, OGLUM05G14310, OGLUM05G14510, OGLUM05G14660, OGLUM05G14680, OGLUM05G14690, OGLUM05G14710, OGLUM05G15350, OGLUM05G15670, OGLUM05G15690, OGLUM05G15750,
OGLUM05G15930, OGLUM05G16690, OGLUM05G16840, OGLUM05G17030, OGLUM05G17370, OGLUM05G17470, OGLUM05G17750, OGLUM05G17980, OGLUM05G18010, OGLUM05G18090, OGLUM05G18130, OGLUM05G18170, OGLUM05G18430, OGLUM05G18500, OGLUM05G18820, OGLUM05G18850, OGLUM05G19310, OGLUM05G19660, OGLUM05G19770, OGLUM05G19820, OGLUM05G19930, OGLUM05G20110, OGLUM05G20130, OGLUM05G20180, OGLUM05G20190,
OGLUM05G20550, OGLUM05G20760, OGLUM05G20780, OGLUM05G20920, OGLUM05G20960, OGLUM05G21360, OGLUM05G21650, OGLUM05G21670, OGLUM05G21750, OGLUM05G21820, OGLUM05G21860, OGLUM05G22260, OGLUM05G22300, OGLUM05G22390, OGLUM05G22450, OGLUM05G22610, OGLUM05G22700, OGLUM05G22870, OGLUM05G22980, OGLUM05G23080, OGLUM05G24130, OGLUM05G24180, OGLUM05G24330, OGLUM05G24340, OGLUM05G24500,
OGLUM05G24950, OGLUM05G25100, OGLUM05G25190, OGLUM05G25360, OGLUM05G25510, OGLUM05G25580, OGLUM05G25590, OGLUM05G25610, OGLUM05G25750, OGLUM05G26160, OGLUM05G26700, OGLUM05G26740, OGLUM05G26980, OGLUM05G27480, OGLUM05G27590, OGLUM05G27620, OGLUM05G27680, OGLUM05G27710, OGLUM05G27810, OGLUM05G27850, OGLUM05G27870, OGLUM05G28100, OGLUM05G28260, OGLUM05G28520, OGLUM05G28720,
OGLUM06G00080, OGLUM06G00160, OGLUM06G00970, OGLUM06G01880, OGLUM06G02050, OGLUM06G02290, OGLUM06G02300, OGLUM06G02320, OGLUM06G02410, OGLUM06G02420, OGLUM06G02900, OGLUM06G03130, OGLUM06G03280, OGLUM06G03320, OGLUM06G03330, OGLUM06G03540, OGLUM06G03690, OGLUM06G03790, OGLUM06G03800, OGLUM06G04090, OGLUM06G04150, OGLUM06G04190, OGLUM06G04740, OGLUM06G04870, OGLUM06G05100,
OGLUM06G05480, OGLUM06G05670, OGLUM06G05770, OGLUM06G05840, OGLUM06G05910, OGLUM06G05980, OGLUM06G06050, OGLUM06G06470, OGLUM06G07040, OGLUM06G07360, OGLUM06G07450, OGLUM06G07650, OGLUM06G07770, OGLUM06G07890, OGLUM06G08020, OGLUM06G08240, OGLUM06G08500, OGLUM06G08510, OGLUM06G08770, OGLUM06G09040, OGLUM06G09050, OGLUM06G09790, OGLUM06G09900, OGLUM06G10290, OGLUM06G10310,
OGLUM06G10350, OGLUM06G10610, OGLUM06G10800, OGLUM06G10830, OGLUM06G10950, OGLUM06G10980, OGLUM06G11080, OGLUM06G11250, OGLUM06G11300, OGLUM06G11690, OGLUM06G11850, OGLUM06G12310, OGLUM06G12540, OGLUM06G12770, OGLUM06G13030, OGLUM06G14080, OGLUM06G14230, OGLUM06G14570, OGLUM06G14940, OGLUM06G15380, OGLUM06G15760, OGLUM06G16270, OGLUM06G16480, OGLUM06G16630, OGLUM06G16670,
OGLUM06G16730, OGLUM06G16860, OGLUM06G16880, OGLUM06G16970, OGLUM06G16980, OGLUM06G17120, OGLUM06G17290, OGLUM06G17490, OGLUM06G18040, OGLUM06G18480, OGLUM06G19030, OGLUM06G19070, OGLUM06G19120, OGLUM06G19150, OGLUM06G19230, OGLUM06G19800, OGLUM06G19880, OGLUM06G20470, OGLUM06G20490, OGLUM06G20790, OGLUM06G20800, OGLUM06G20940, OGLUM06G21110, OGLUM06G21660, OGLUM06G21780,
OGLUM06G22240, OGLUM06G22390, OGLUM06G22650, OGLUM06G23070, OGLUM06G23400, OGLUM06G23410, OGLUM06G23490, OGLUM06G23870, OGLUM06G23950, OGLUM06G24460, OGLUM06G24520, OGLUM06G24590, OGLUM06G24600, OGLUM06G24610, OGLUM06G24630, OGLUM06G25270, OGLUM06G25500, OGLUM06G25650, OGLUM06G25760, OGLUM06G25960, OGLUM06G26020, OGLUM06G26340, OGLUM06G26350, OGLUM06G26390, OGLUM06G26470,
OGLUM06G26560, OGLUM06G26710, OGLUM06G27030, OGLUM06G27120, OGLUM06G27130, OGLUM06G27280, OGLUM06G27380, OGLUM06G27500, OGLUM06G27610, OGLUM06G27980, OGLUM06G28630, OGLUM06G28670, OGLUM06G28750, OGLUM06G28840, OGLUM06G28960, OGLUM06G29480, OGLUM06G29690, OGLUM07G00040, OGLUM07G00380, OGLUM07G00710, OGLUM07G01100, OGLUM07G01210, OGLUM07G01240, OGLUM07G01360, OGLUM07G01370,
OGLUM07G01510, OGLUM07G01540, OGLUM07G02250, OGLUM07G02270, OGLUM07G02520, OGLUM07G02650, OGLUM07G02820, OGLUM07G02870, OGLUM07G03000, OGLUM07G03170, OGLUM07G03360, OGLUM07G03370, OGLUM07G03440, OGLUM07G03760, OGLUM07G03860, OGLUM07G03890, OGLUM07G03900, OGLUM07G04170, OGLUM07G04300, OGLUM07G04420, OGLUM07G04590, OGLUM07G04720, OGLUM07G04810, OGLUM07G04970, OGLUM07G05260,
OGLUM07G05470, OGLUM07G05810, OGLUM07G05970, OGLUM07G06030, OGLUM07G06040, OGLUM07G06080, OGLUM07G06250, OGLUM07G06460, OGLUM07G06520, OGLUM07G06540, OGLUM07G06710, OGLUM07G06830, OGLUM07G07230, OGLUM07G07900, OGLUM07G08350, OGLUM07G08480, OGLUM07G09080, OGLUM07G09090, OGLUM07G09330, OGLUM07G09560, OGLUM07G09650, OGLUM07G10170, OGLUM07G10310, OGLUM07G10420, OGLUM07G10630,
OGLUM07G10900, OGLUM07G11410, OGLUM07G11430, OGLUM07G11530, OGLUM07G11690, OGLUM07G11750, OGLUM07G12020, OGLUM07G12330, OGLUM07G12490, OGLUM07G13470, OGLUM07G13800, OGLUM07G14090, OGLUM07G14180, OGLUM07G14300, OGLUM07G14660, OGLUM07G14680, OGLUM07G14860, OGLUM07G15040, OGLUM07G15050, OGLUM07G15070, OGLUM07G15290, OGLUM07G15300, OGLUM07G15510, OGLUM07G16120, OGLUM07G16790,
OGLUM07G16820, OGLUM07G16890, OGLUM07G16920, OGLUM07G17210, OGLUM07G17580, OGLUM07G17870, OGLUM07G18080, OGLUM07G18120, OGLUM07G18290, OGLUM07G18490, OGLUM07G18540, OGLUM07G19530, OGLUM07G19580, OGLUM07G19960, OGLUM07G20000, OGLUM07G20020, OGLUM07G20630, OGLUM07G20680, OGLUM07G20940, OGLUM07G21070, OGLUM07G21110, OGLUM07G21150, OGLUM07G21270, OGLUM07G21410, OGLUM07G21470,
OGLUM07G21510, OGLUM07G21610, OGLUM07G21700, OGLUM07G21860, OGLUM07G22130, OGLUM07G22230, OGLUM07G22340, OGLUM07G22520, OGLUM07G22550, OGLUM07G22620, OGLUM07G22710, OGLUM07G22910, OGLUM07G22990, OGLUM07G23320, OGLUM07G23330, OGLUM07G23480, OGLUM07G23790, OGLUM07G23810, OGLUM07G23820, OGLUM07G24040, OGLUM07G24120, OGLUM07G24260, OGLUM07G24420, OGLUM07G24610, OGLUM07G24710,
OGLUM07G24730, OGLUM07G25050, OGLUM07G25120, OGLUM07G25220, OGLUM07G25240, OGLUM07G25540, OGLUM07G25570, OGLUM07G26130, OGLUM07G26400, OGLUM07G26780, OGLUM07G27080, OGLUM08G00040, OGLUM08G00400, OGLUM08G01250, OGLUM08G01410, OGLUM08G01420, OGLUM08G01520, OGLUM08G01560, OGLUM08G01710, OGLUM08G01720, OGLUM08G01730, OGLUM08G01860, OGLUM08G02230, OGLUM08G02520, OGLUM08G02590,
OGLUM08G03280, OGLUM08G03290, OGLUM08G03300, OGLUM08G03340, OGLUM08G03480, OGLUM08G03720, OGLUM08G03850, OGLUM08G03880, OGLUM08G03900, OGLUM08G03920, OGLUM08G03930, OGLUM08G04310, OGLUM08G04380, OGLUM08G05090, OGLUM08G05190, OGLUM08G05200, OGLUM08G05220, OGLUM08G05240, OGLUM08G05250, OGLUM08G05260, OGLUM08G05360, OGLUM08G05540, OGLUM08G05640, OGLUM08G06290, OGLUM08G06480,
OGLUM08G06540, OGLUM08G06550, OGLUM08G06590, OGLUM08G07020, OGLUM08G07610, OGLUM08G08040, OGLUM08G08110, OGLUM08G08280, OGLUM08G08800, OGLUM08G08820, OGLUM08G08850, OGLUM08G09100, OGLUM08G09110, OGLUM08G09370, OGLUM08G09680, OGLUM08G09770, OGLUM08G09790, OGLUM08G09830, OGLUM08G10490, OGLUM08G12150, OGLUM08G12250, OGLUM08G12290, OGLUM08G12300, OGLUM08G13460, OGLUM08G13480,
OGLUM08G14010, OGLUM08G14480, OGLUM08G14530, OGLUM08G14540, OGLUM08G15020, OGLUM08G15390, OGLUM08G15400, OGLUM08G15420, OGLUM08G15430, OGLUM08G15620, OGLUM08G15870, OGLUM08G15910, OGLUM08G15960, OGLUM08G15980, OGLUM08G16080, OGLUM08G16170, OGLUM08G16330, OGLUM08G16440, OGLUM08G16780, OGLUM08G17230, OGLUM08G17480, OGLUM08G18130, OGLUM08G18230, OGLUM08G18300, OGLUM08G18450,
OGLUM08G18460, OGLUM08G18520, OGLUM08G18720, OGLUM08G19220, OGLUM08G19280, OGLUM08G19290, OGLUM08G19640, OGLUM08G19770, OGLUM08G19910, OGLUM08G19990, OGLUM08G21080, OGLUM08G21140, OGLUM08G21240, OGLUM08G21290, OGLUM08G21610, OGLUM08G21660, OGLUM08G21740, OGLUM08G21750, OGLUM08G21780, OGLUM08G21960, OGLUM08G22000, OGLUM08G22130, OGLUM08G22350, OGLUM08G22460, OGLUM08G22660,
OGLUM08G22850, OGLUM08G22870, OGLUM08G22880, OGLUM08G23220, OGLUM08G23260, OGLUM08G23650, OGLUM08G23680, OGLUM08G24170, OGLUM08G24750, OGLUM08G24760, OGLUM08G25300, OGLUM08G25470, OGLUM08G25480, OGLUM09G00520, OGLUM09G01880, OGLUM09G01890, OGLUM09G02980, OGLUM09G03020, OGLUM09G03540, OGLUM09G03580, OGLUM09G03750, OGLUM09G04130, OGLUM09G04200, OGLUM09G04410, OGLUM09G04990,
OGLUM09G05450, OGLUM09G05560, OGLUM09G05750, OGLUM09G05980, OGLUM09G06210, OGLUM09G06240, OGLUM09G06710, OGLUM09G07250, OGLUM09G07920, OGLUM09G07940, OGLUM09G08180, OGLUM09G08790, OGLUM09G08810, OGLUM09G08830, OGLUM09G08840, OGLUM09G08890, OGLUM09G09860, OGLUM09G09870, OGLUM09G09960, OGLUM09G10280, OGLUM09G10600, OGLUM09G10710, OGLUM09G11040, OGLUM09G11350, OGLUM09G11540,
OGLUM09G11610, OGLUM09G11640, OGLUM09G11890, OGLUM09G11900, OGLUM09G12450, OGLUM09G12650, OGLUM09G12660, OGLUM09G12990, OGLUM09G13010, OGLUM09G13170, OGLUM09G13230, OGLUM09G13710, OGLUM09G13720, OGLUM09G13840, OGLUM09G13980, OGLUM09G13990, OGLUM09G14060, OGLUM09G14170, OGLUM09G14420, OGLUM09G14800, OGLUM09G14810, OGLUM09G14970, OGLUM09G14980, OGLUM09G15140, OGLUM09G15780,
OGLUM09G15920, OGLUM09G16040, OGLUM09G16370, OGLUM09G16510, OGLUM09G16910, OGLUM09G17020, OGLUM09G17230, OGLUM09G17520, OGLUM09G17810, OGLUM09G17870, OGLUM09G18090, OGLUM09G18240, OGLUM09G18300, OGLUM09G18480, OGLUM09G18810, OGLUM09G19410, OGLUM09G19430, OGLUM09G19490, OGLUM09G19690, OGLUM09G19970, OGLUM09G20180, OGLUM09G20340, OGLUM09G20390, OGLUM09G20680, OGLUM09G21160,
OGLUM09G21260, OGLUM10G00140, OGLUM10G00180, OGLUM10G00710, OGLUM10G00780, OGLUM10G01060, OGLUM10G01250, OGLUM10G02590, OGLUM10G03040, OGLUM10G03680, OGLUM10G05000, OGLUM10G05440, OGLUM10G06120, OGLUM10G06230, OGLUM10G06350, OGLUM10G06460, OGLUM10G06570, OGLUM10G06850, OGLUM10G07520, OGLUM10G07550, OGLUM10G07590, OGLUM10G07650, OGLUM10G07880, OGLUM10G07950, OGLUM10G08550,
OGLUM10G08630, OGLUM10G08960, OGLUM10G09050, OGLUM10G09800, OGLUM10G09830, OGLUM10G09870, OGLUM10G09980, OGLUM10G10160, OGLUM10G10510, OGLUM10G10610, OGLUM10G10660, OGLUM10G11070, OGLUM10G11190, OGLUM10G11350, OGLUM10G12030, OGLUM10G12650, OGLUM10G12740, OGLUM10G13080, OGLUM10G13220, OGLUM10G13690, OGLUM10G13700, OGLUM10G13890, OGLUM10G14130, OGLUM10G14150, OGLUM10G14190,
OGLUM10G14350, OGLUM10G14380, OGLUM10G14430, OGLUM10G14650, OGLUM10G14710, OGLUM10G14860, OGLUM10G15010, OGLUM10G15230, OGLUM10G15340, OGLUM10G15410, OGLUM10G15460, OGLUM10G15520, OGLUM10G15600, OGLUM10G15870, OGLUM10G15960, OGLUM10G16250, OGLUM10G16550, OGLUM10G16800, OGLUM10G17480, OGLUM10G17650, OGLUM10G17890, OGLUM10G17920, OGLUM10G17930, OGLUM10G17940, OGLUM10G18310,
OGLUM10G18370, OGLUM10G18510, OGLUM10G18520, OGLUM10G18770, OGLUM10G18880, OGLUM10G18890, OGLUM10G19060, OGLUM10G19180, OGLUM10G19340, OGLUM10G19440, OGLUM11G00090, OGLUM11G00400, OGLUM11G00660, OGLUM11G00710, OGLUM11G00840, OGLUM11G01690, OGLUM11G02070, OGLUM11G02330, OGLUM11G03180, OGLUM11G03250, OGLUM11G03280, OGLUM11G03370, OGLUM11G03450, OGLUM11G03630, OGLUM11G03640,
OGLUM11G03820, OGLUM11G03860, OGLUM11G04050, OGLUM11G04110, OGLUM11G04170, OGLUM11G04440, OGLUM11G04610, OGLUM11G04760, OGLUM11G04770, OGLUM11G04820, OGLUM11G04850, OGLUM11G05010, OGLUM11G05330, OGLUM11G05340, OGLUM11G05400, OGLUM11G05490, OGLUM11G05570, OGLUM11G05810, OGLUM11G05970, OGLUM11G06890, OGLUM11G06900, OGLUM11G06910, OGLUM11G07810, OGLUM11G08310, OGLUM11G08340,
OGLUM11G08720, OGLUM11G09210, OGLUM11G09540, OGLUM11G09550, OGLUM11G10050, OGLUM11G10130, OGLUM11G10190, OGLUM11G10430, OGLUM11G10550, OGLUM11G10560, OGLUM11G10870, OGLUM11G11330, OGLUM11G11510, OGLUM11G12000, OGLUM11G12200, OGLUM11G12650, OGLUM11G12670, OGLUM11G13250, OGLUM11G13950, OGLUM11G14010, OGLUM11G14500, OGLUM11G14540, OGLUM11G14690, OGLUM11G14790, OGLUM11G15150,
OGLUM11G15230, OGLUM11G15400, OGLUM11G15410, OGLUM11G15760, OGLUM11G15970, OGLUM11G16010, OGLUM11G16040, OGLUM11G16050, OGLUM11G16180, OGLUM11G17050, OGLUM11G17240, OGLUM11G17450, OGLUM11G17630, OGLUM11G17690, OGLUM11G18080, OGLUM11G18180, OGLUM11G18460, OGLUM11G18630, OGLUM11G18700, OGLUM11G18720, OGLUM11G18740, OGLUM11G18950, OGLUM11G18960, OGLUM11G19040, OGLUM11G19260,
OGLUM11G19830, OGLUM11G20410, OGLUM11G20430, OGLUM11G20520, OGLUM11G20630, OGLUM11G20790, OGLUM11G20960, OGLUM11G21090, OGLUM11G21490, OGLUM11G21570, OGLUM11G21860, OGLUM11G22310, OGLUM11G22820, OGLUM11G22920, OGLUM12G00870, OGLUM12G00880, OGLUM12G01080, OGLUM12G01090, OGLUM12G01410, OGLUM12G02710, OGLUM12G02920, OGLUM12G03230, OGLUM12G03510, OGLUM12G03590, OGLUM12G03750,
OGLUM12G03880, OGLUM12G03960, OGLUM12G04200, OGLUM12G04500, OGLUM12G04510, OGLUM12G04710, OGLUM12G04850, OGLUM12G05140, OGLUM12G05150, OGLUM12G05550, OGLUM12G05580, OGLUM12G05590, OGLUM12G05910, OGLUM12G05950, OGLUM12G05960, OGLUM12G06140, OGLUM12G06190, OGLUM12G06220, OGLUM12G07510, OGLUM12G07730, OGLUM12G07770, OGLUM12G07890, OGLUM12G08040, OGLUM12G08060, OGLUM12G08510,
OGLUM12G08810, OGLUM12G09080, OGLUM12G09370, OGLUM12G09800, OGLUM12G10020, OGLUM12G10110, OGLUM12G10120, OGLUM12G10470, OGLUM12G10530, OGLUM12G10730, OGLUM12G10860, OGLUM12G10950, OGLUM12G11150, OGLUM12G11470, OGLUM12G11650, OGLUM12G12090, OGLUM12G12290, OGLUM12G12830, OGLUM12G13270, OGLUM12G13500, OGLUM12G13570, OGLUM12G13640, OGLUM12G14280, OGLUM12G14330, OGLUM12G14360,
OGLUM12G15080, OGLUM12G15150, OGLUM12G15370, OGLUM12G15920, OGLUM12G15970, OGLUM12G16150, OGLUM12G16230, OGLUM12G16420, OGLUM12G16640, OGLUM12G16810, OGLUM12G16900, OGLUM12G16920, OGLUM12G16970, OGLUM12G17140, OGLUM12G17260, OGLUM12G17460, OGLUM12G17600, OGLUM12G17660, OGLUM12G17690, OGLUM12G17730, OGLUM12G18170, OGLUM12G18260, OGLUM12G18320, OGLUM12G18550, OGLUM12G18690,
OGLUM12G18710, OGLUM12G18800, OGLUM12G19070, OGLUM12G19170, OGLUM12G19280, OGLUM12G19340, OGLUM12G19410, OGLUM12G19470, OGLUM12G19490, OGLUM12G19670, OGLUM12G19850, OGLUM12G20080, OGLUM12G20190, OGLUM12G20200, OGLUM12G20380, OGLUM12G20420, OGLUM12G20580, OGLUM12G20840, OGLUM12G20980, OGLUM12G21600, OGLUM12G21780
